Heme biosynthesis in Desulfurobacterium thermolithotrophum DSM 11699

Genome GCF_000191045.1 (Aquificota); 10 of 14 orthologous groups present.

- GlnS, Glutamyl-tRNA synthetase (COG0008; EC 6.1.1.17): DESTER_RS04640 (WP_013638497.1, 488 aa)
  tRNA(Glu) + L-glutamate + ATP = L-glutamyl-tRNA(Glu) + AMP + diphosphate
- HemA, Glutamyl-tRNA reductase (COG0373; EC 1.2.1.70): DESTER_RS02875 (WP_013638163.1, 423 aa)
  (S)-4-amino-5-oxopentanoate + tRNA(Glu) + NADP(+) = L-glutamyl-tRNA(Glu) + NADPH + H(+)
- HemL, Glutamate-1-semialdehyde aminotransferase (COG0001; EC 5.4.3.8): DESTER_RS07215 (WP_013638992.1, 433 aa)
  (S)-4-amino-5-oxopentanoate = 5-aminolevulinate
- HemB, Delta-aminolevulinic acid dehydratase (porphobilinogen synthase) (COG0113; EC 4.2.1.24): DESTER_RS02860 (WP_013638160.1, 337 aa)
  2 5-aminolevulinate = porphobilinogen + 2 H2O + H(+)
- HemC, Porphobilinogen deaminase (COG0181; EC 2.5.1.61): DESTER_RS02870 (WP_013638162.1, 311 aa)
  4 porphobilinogen + H2O = hydroxymethylbilane + 4 NH4(+)
- HemD, Uroporphyrinogen-III synthase (COG1587; EC 4.2.1.75): DESTER_RS02865 (WP_013638161.1, 246 aa)
  hydroxymethylbilane = uroporphyrinogen III + H2O
- HemE, Uroporphyrinogen-III decarboxylase (COG0407; EC 4.1.1.37): DESTER_RS01395 (WP_013637889.1, 346 aa)
  uroporphyrinogen III + 4 H(+) = coproporphyrinogen III + 4 CO2
- HemN, Coproporphyrinogen III oxidase, SAM-dependent (COG0635; EC 1.3.98.3): DESTER_RS07095 (WP_013638968.1, 377 aa)
  coproporphyrinogen III + 2 S-adenosyl-L-methionine = protoporphyrinogen IX + 2 5'-deoxyadenosine + 2 L-methionine + 2 CO2
- HemY, Protoporphyrinogen IX oxidase (COG1232; EC 1.3.3.4): DESTER_RS01460 (WP_013637901.1, 456 aa)
  protoporphyrinogen IX + 3 O2 = protoporphyrin IX + 3 H2O2
- HemH, Protoheme ferro-lyase (ferrochelatase) (COG0276; EC 4.99.1.1): DESTER_RS01465 (WP_013637902.1, 308 aa)
Not found in this genome: HemF (COG0408), FldA (COG0716), HemJ (COG1981), CysG2 (COG1648)
